Malonyl-CoA biosynthesis in Sphingomonas horti

Class: Lipid metabolism. Proteins placed by automatic annotation (unreviewed entries).

Sub-pathway: malonyl-CoA from acetyl-CoA
Step 1 of 1: biotin carboxylase (EC 6.3.4.14). Genes: accC (GON01_01680, A0A6I4IWV5)
  N(6)-biotinyl-L-lysyl-[protein] + hydrogencarbonate + ATP = N(6)-carboxybiotinyl-L-lysyl-[protein] + ADP + phosphate + H(+) [RHEA:13501]
Step 1 of 1: acetyl-CoA carboxytransferase (EC 2.1.3.15). Genes: accA (GON01_07990, A0A6I4J1A2), accD (GON01_09940, A0A6I4J2E7)
  N(6)-carboxybiotinyl-L-lysyl-[protein] + acetyl-CoA = N(6)-biotinyl-L-lysyl-[protein] + malonyl-CoA [RHEA:54728]
